Tetrahydrofolate biosynthesis in Petrimonas mucosa

Class: Cofactor biosynthesis. Proteins placed by automatic annotation (unreviewed entries).

Sub-pathway: 2-amino-4-hydroxy-6-hydroxymethyl-7,8-dihydropteridine diphosphate from 7,8-dihydroneopterin triphosphate
Step 3 of 4: dihydroneopterin aldolase (EC 4.1.2.25). Genes: folB (ING2E5A_1289, A0A1G4G6F0)
  7,8-dihydroneopterin = 6-hydroxymethyl-7,8-dihydropterin + glycolaldehyde [RHEA:10540]

Sub-pathway: 5,6,7,8-tetrahydrofolate from 7,8-dihydrofolate
Step 1 of 1: dihydrofolate reductase (EC 1.5.1.3). Genes: dfrA (ING2E5A_1813, A0A1G4G7X0)
  (6S)-5,6,7,8-tetrahydrofolate + NADP(+) = 7,8-dihydrofolate + NADPH + H(+) [RHEA:15009]

Not placed at a step:
Other members. Genes: ING2E5A_1716 (A0A1G4G7P7), fol1 (ING2E5A_1875, A0A1G4G836)
